2341083.3 (emmamglass/ProbioticsAndWomensHealth): Glycine, serine and threonine metabolism
Organism: Mycobacterium innocens
29 reactions and 57 genes.
The model file names no subsystems; reactions are grouped by the subsystem or pathway that their identifiers have in BiGG, VMH, KEGG or MetaCyc, so a group may be only a fragment of its pathway.
The model names genes by KEGG entries, such as mkn:MKAN_03485. These are probably homologs, not this organism's own genes.

reaction | equation | compartment | EC | gene rule | PMID
rxn33386_c: Aminoacetone:Oxygen Oxidoreductase(Deaminating) | Aminoacetone + H2O + O2 -> 2-Oxopropanal + NH3 + H2O2 | cytosol | 1.4.3.21, 1.4.3.4 | mkn:MKAN_03485 or mche:BB28_01660 or mkn:MKAN_22055 | -
rxn07840_c: rxn07840 | Ectoine + O2 + 2-Oxoglutarate -> 5-Hydroxyectoine + CO2 + Succinate | cytosol | 1.14.11.-, 1.14.11.55 | pfla:Pflav_024210 or salo:EF888_14275 or mari:ACP86_09080 | -
rxn30983_c: L-O-Phosphoserine phosphohydrolase | phosphoserine + H2O -> Phosphate + L-Serine | cytosol | 3.1.3.3 | mkn:MKAN_23215 | -
rxn33994_c: Tryptophan Synthase | L-Serine + Indoleglycerol phosphate <-> H2O + L-Tryptophan + Glyceraldehyde3-phosphate | cytosol | 4.2.1.20 | mkn:MKAN_27930 or mkn:MKAN_27925 | -
rxn05909_c: L-Serine Hydro-Lyase (Adding Hydrogen Sulfide, L-Cysteine-Forming) | L-Serine + H+ + H2S <-> H2O + L-Cysteine | cytosol | 4.2.1.22 | mkn:MKAN_08140 | -
rxn30635_c: CYSTATHIONINE-BETA-SYNTHASE-RXN | L-Serine + Homocysteine <-> H2O + (2R)-2-azaniumyl-4-{[(2R)-2-azaniumyl-2-carboxylatoethyl]sulfanyl}butanoate | cytosol | 4.2.1.22 | mkn:MKAN_08140 | -
rxn38130_c: 5,10-Methylenetetrahydrofolate:glycine hydroxymethyltransferase | L-Serine + Tetrahydrofolate <-> H2O + Glycine + 5-10-Methylenetetrahydrofolate | cytosol | 2.1.2.1 | mkn:MKAN_08060 | -
rxn38888_c: L-Amino Acid Oxidase | H2O + O2 + Glycine -> Glyoxalate + NH3 + H2O2 | cytosol | 1.4.3.19, 1.4.3.2, 1.4.3.3 | mkn:MKAN_00885 | -
rxn30384_c: Glycine-Cleavage Complex (Lipoylprotein), Mitochondrial | Glycine + H+ + Lipoylprotein <-> S-Aminomethyldihydrolipoylprotein + CO2 | cytosol | 1.4.4.2 | mkn:MKAN_00380 | -
rxn06600_c: S-Aminomethyldihydrolipoylprotein:(6S)-Tetrahydrofolate Aminomethyltransferase (Ammonia-Forming) | Tetrahydrofolate + S-Aminomethyldihydrolipoylprotein <-> NH3 + 5-10-Methylenetetrahydrofolate + Dihydrolipolprotein | cytosol | 2.1.2.10 | mmas:MYMAC_006077 or mkn:MKAN_02970 | -
rxn30386_c: dihydrolipoylprotein:NAD+ oxidoreductase | Dihydrolipolprotein + NAD <-> Lipoylprotein + NADH + H+ | cytosol | 1.8.1.4 | des:DSOUD_2790 or mkn:MKAN_18225 or sacc:EYD13_11790 or mxe:MYXE_43160 or mjd:JDM601_0450 or cap:CLDAP_39200 or mtim:DIR46_25620 or nbr:O3I_019205 | -
rxn19855_c: Arginine-Glycine Transamidinase | Glycine + L-Arginine <-> Glycocyamine + Ornithine | cytosol | 2.1.4.1 | smal:SMALA_7755 | -
rxn06044_c: Cdp-Diacylglycerol:L-Serine 3-Phosphatidyltransferase | L-Serine + CDP-diacylglycerol <-> CMP + H+ + ps_BS | cytosol | 2.7.8.8 | mkn:MKAN_18040 | -
rxn32961_c: L-Serine Ammonia-Lyase | L-Serine -> NH3 + Pyruvate | cytosol | 4.2.1.13, 4.3.1.17, 4.3.1.19 | mkn:MKAN_27720 or mkn:MKAN_03675 | -
rxn20630_c: 3Php Transaminase | 2-Oxoglutarate + phosphoserine <-> 3-Phosphonooxypyruvate + L-Glutamate | cytosol | 2.6.1.52 | mkn:MKAN_09440 | -
rxn31801_c: Phosphoglycerate Dehydrogenase | NAD + 3-Phosphoglycerate <-> NADH + H+ + 3-Phosphonooxypyruvate | cytosol | 1.1.1.95 | mkn:MKAN_23555 or mkn:MKAN_19810 or mcx:BN42_20487 | -
rxn27724_c: Aspartate Kinase | ATP + L-Aspartate <-> 4-Phospho-L-aspartate + ADP | cytosol | 2.7.2.4 | mkn:MKAN_13370 | -
rxn33374_c: Aspartate-Semialdehyde Dehydrogenase | NADPH + H+ + 4-Phospho-L-aspartate <-> L-Aspartate4-semialdehyde + NADP + Phosphate | cytosol | 1.2.1.11 | mkn:MKAN_13365 or kci:CKCE_0405 | -
rxn27933_c: Homoserine Dehydrogenase | NAD + L-Homoserine <-> NADH + H+ + L-Aspartate4-semialdehyde | cytosol | 1.1.1.3 | mkn:MKAN_06415 | -
rxn27932_c: Homoserine Dehydrogenase | NADP + L-Homoserine <-> NADPH + H+ + L-Aspartate4-semialdehyde | cytosol | 1.1.1.3 | mkn:MKAN_06415 | -
rxn32749_c: choline,reduced-ferredoxin:oxygen oxidoreductase | Choline + O2 + 2 H+ + 2 Reducedferredoxin <-> 2 H2O + Betaine aldehyde + 2 Oxidizedferredoxin | cytosol | 1.14.15.7 | mvq:MYVA_5444 or mcb:Mycch_1228 or mphl:MPHLCCUG_01809 or mmal:CKJ54_24500 | -
rxn27728_c: Betaine-Aldehyde Dehydrogenase | Betaine aldehyde + H2O + NAD <-> BET + NADH + 2 H+ | cytosol | 1.2.1.8 | anc:GBB76_09075 or mno:Mnod_8404 or apra:G3A50_06285 or hdi:HDIA_4710 or bbar:RHAL1_02307 | -
rxn33145_c: P-Cumic Alcohol:Nadp+ Oxidoreductase | H2O + NADP + Betaine aldehyde <-> NADPH + 2 H+ + BET | cytosol | 1.2.1.8 | anc:GBB76_09075 or mno:Mnod_8404 or apra:G3A50_06285 or hdi:HDIA_4710 or bbar:RHAL1_02307 | -
rxn16641_c: R09800 | H2O + Ectoine <-> (2S)-2-acetamido-4-aminobutanoate | cytosol | 3.5.4.44 | rel:REMIM1_PC00148 or msm:MSMEG_2494 or hco:LOKO_00473 | -
rxn01142_c: Creatine amidinohydrolase | Creatine + H2O -> Urea + Sarcosine | cytosol | 3.5.3.3 | maru:FIU81_09290 or ppru:FDP22_19585 or yan:AYJ57_07135 or pgv:SL003B_2641 | -
rxn27943_c: D-Glycerate Dehydrogenase | NAD + Glycerate <-> NADH + H+ + Hydroxypyruvate | cytosol | 1.1.1.26, 1.1.1.29, 1.1.1.81 | mkn:MKAN_16900 or mfj:MFLOJ_30330 | -
rxn38153_c: ATP:L-homoserine O-phosphotransferase | ATP + L-Homoserine -> ADP + H+ + O-Phospho-L-homoserine | cytosol | 2.7.1.39 | mkn:MKAN_06405 | -
rxn31088_c: O-Phospho-L-homoserine phospho-lyase (adding water) | O-Phospho-L-homoserine + H2O -> L-Threonine + Phosphate | cytosol | 4.2.3.1, 4.2.99.2 | mkn:MKAN_06410 or mchi:AN480_09460 or mid:MIP_04209 | -
rxn30143_c: L-serine dehydratase | L-Threonine -> NH3 + 2-Oxobutyrate | cytosol | 4.3.1.19 | mkn:MKAN_27720 or mkn:MKAN_03675 | -